A KEGG organism pathway
Organism: Leishmania orientalis (Eukaryotes > Protists > Euglenozoa > Kinetoplasts)
Derived from the reference map by orthology, which does not show that the pathway is active here.

Interactions and regulation (reference wiring, genes placed by orthology)
* LSCM4_02663/LSCM4_06054 binds LSCM4_00688/LSCM4_04487 and LSCM4_08007.
* LSCM4_04480 binds LSCM4_00138 and LSCM4_00692.

Genes
* LSCM4_03981 (92359907): mannosyl-oligosaccharide glucosidase [K01228; EC 3.2.1.106]
* LSCM4_06059 (92361918): S-phase kinase-associated protein 1 [K03094]
* LSCM4_08297 (92364100): translation initiation factor 2 subunit 1 [K03237]
* LSCM4_03732 (92359662): heat shock 70kDa protein 1/6/8 [K03283]
* LSCM4_04050 (92359974): heat shock 70kDa protein 1/6/8 [K03283]
* LSCM4_05107 (92361012): heat shock 70kDa protein 1/6/8 [K03283]
* LSCM4_05455 (92361329): E3 ubiquitin-protein ligase RBX1 [K03868; EC 2.3.2.32]
* LSCM4_05710 (92361576): E3 ubiquitin-protein ligase RBX1 [K03868; EC 2.3.2.32]
* LSCM4_02344 (92358310): molecular chaperone HtpG [K04079]
* LSCM4_02345 (92358311): molecular chaperone HtpG [K04079]
* LSCM4_00053 (92356077): ubiquilin [K04523]
* LSCM4_00854 (92356856): ubiquitin-conjugating enzyme E2 J2 [K04554; EC 2.3.2.23]
* LSCM4_07011 (92362851): mannosyl-oligosaccharide alpha-1,3-glucosidase [K05546; EC 3.2.1.207]
* LSCM4_01304 (92357294): ubiquitin-conjugating enzyme E2 D [K06689; EC 2.3.2.23]
* LSCM4_01288 (92357279): dolichyl-diphosphooligosaccharide---protein glycosyltransferase [K07151; EC 2.4.99.18]
* LSCM4_04450 (92360368): protein transport protein SEC61 subunit gamma and related proteins [K07342]
* LSCM4_08007 (92363817): GTP-binding protein SAR1 [K07953; EC 3.6.5.-]
* LSCM4_03367 (92359311): calreticulin [K08057]
* LSCM4_03868 (92359796): endoplasmic reticulum chaperone BiP [K09490; EC 5.6.1.10]
* LSCM4_00220 (92356243): DnaJ homolog subfamily B member 12 [K09518]
* LSCM4_04965 (92360874): DnaJ homolog subfamily C member 3 [K09523]
* LSCM4_01666 (92357648): translocation protein SEC63 [K09540]
* LSCM4_00946 (92356946): protein disulfide-isomerase A6 [K09584; EC 5.3.4.1]
* LSCM4_05047 (92360955): protein disulfide-isomerase A6 [K09584; EC 5.3.4.1]
* LSCM4_07899 (92363710): lectin, mannose-binding 1 [K10080]
* LSCM4_07315 (92363146): E3 ubiquitin-protein ligase synoviolin [K10601; EC 2.3.2.27]
* LSCM4_02258 (92358225): UV excision repair protein RAD23 [K10839]
* LSCM4_06046 (92361906): protein transport protein SEC61 subunit alpha [K10956]
* LSCM4_03657 (92359587): UDP-glucose:glycoprotein glucosyltransferase [K11718; EC 2.4.1.-]
* LSCM4_01771 (92357750): translocon-associated protein subunit alpha [K13249]
* LSCM4_00138 (92356161): transitional endoplasmic reticulum ATPase [K13525]
* LSCM4_00641 (92356652): ubiquitin thioesterase OTU1 [K13719; EC 3.1.2.-]
* LSCM4_02500 (92358462): Derlin-2/3 [K13989]
* LSCM4_06395 (92362250): Derlin-2/3 [K13989]
* LSCM4_03689 (92359619): HSP20 family protein [K13993]
* LSCM4_02663 (92358623): protein transport protein SEC13 [K14004]
* LSCM4_06054 (92361913): protein transport protein SEC31 [K14005]
* LSCM4_00688 (92356698): protein transport protein SEC23 [K14006]
* LSCM4_04487 (92360405): protein transport protein SEC24 [K14007]
* LSCM4_04480 (92360398): nuclear protein localization protein 4 [K14015]
* LSCM4_00692 (92356702): ubiquitin fusion degradation protein 1 [K14016]
* LSCM4_05484 (92361358): phospholipase A-2-activating protein [K14018]

This pathway is Protein processing in endoplasmic reticulum - Leishmania orientalis.
KEGG pathway loi04141
Class: Genetic Information Processing > Folding, sorting and degradation

The endoplasmic reticulum (ER) is a subcellular organelle where proteins are folded with the help of lumenal chaperones. Newly synthesized peptides enter the ER via the sec61 pore and are glycosylated. Correctly folded proteins are packaged into transport vesicles that shuttle them to the Golgi complex. Misfolded proteins are retained within the ER lumen in complex with molecular chaperones. Proteins that are terminally misfolded bind to BiP and are directed toward degradation through the proteasome in a process called ER-associated degradation (ERAD). Accumulation of misfolded proteins in the ER causes ER stress and activates a signaling pathway called the unfolded protein response (UPR). In certain severe situations, however, the protective mechanisms activated by the UPR are not sufficient to restore normal ER function and cells die by apoptosis.
